GDP-L-fucose biosynthesis via de novo pathway in Chaetura pelagica

Class: Nucleotide-sugar biosynthesis. Proteins placed by automatic annotation (unreviewed entries).

Sub-pathway: GDP-L-fucose from GDP-alpha-D-mannose
Step 2 of 2: GDP-L-fucose synthase (EC 1.1.1.271). Genes: M959_14162 (A0A093BMD1)
  GDP-beta-L-fucose + NADP(+) = GDP-4-dehydro-alpha-D-rhamnose + NADPH + H(+) [RHEA:18885]
